Pathway: Polyketide sugar unit biosynthesis - Nonlabens ulvanivorans
KEGG pathway nul00523
Organism: Nonlabens ulvanivorans (Prokaryotes > Bacteria > Bacteroidota > Nonlabens)
Genes are placed on KEGG's reference pathway by orthology. The organism may not use every step.
Only part of this genome's gene assignments is listed here.
Class: Metabolism > Metabolism of terpenoids and polyketides

dTDP-L-Rha biosynthesis, Glc-1P => dTDP-L-Rha (module M00793, complete in this genome)
Step 1: D-Glucose 1-phosphate => dTDP-glucose. dTTP + D-Glucose 1-phosphate <=> Diphosphate + dTDP-glucose (R02328, EC 2.7.7.24). Catalysed by glucose-1-phosphate thymidylyltransferase: R1T42_11370, rfbA (R1T42_12005).
Step 2: dTDP-glucose => dTDP-4-oxo-6-deoxy-D-glucose. dTDP-glucose <=> dTDP-4-oxo-6-deoxy-D-glucose + H2O (R06513, EC 4.2.1.46). Catalysed by dTDP-glucose 4,6-dehydratase: rfbB (R1T42_12000), R1T42_12080.
Step 3: dTDP-4-oxo-6-deoxy-D-glucose <=> dTDP-4-dehydro-beta-L-rhamnose (R06514, EC 5.1.3.13). Catalysed by dTDP-4-dehydrorhamnose 3,5-epimerase: rfbC (R1T42_12010).
Step 4: dTDP-4-dehydro-beta-L-rhamnose => dTDP-L-rhamnose. dTDP-L-rhamnose + NADP+ <=> dTDP-4-dehydro-beta-L-rhamnose + NADPH + H+ (R02777, EC 1.1.1.133). Catalysed by dTDP-4-dehydrorhamnose reductase: rfbD (R1T42_12015).

Modules complete in this genome
  dTDP-L-Rha biosynthesis, Glc-1P => dTDP-L-Rha (M00793)
